Potri.017G125700 targets
Populus trichocarpa, PlantRegMap

Method: promoter scan with the factor's binding motif, no further support

Genes with the motif in their promoter (123):
Potri.001G020200, Potri.001G158300, Potri.001G173000, Potri.001G173200, Potri.001G174800, Potri.001G187600, Potri.001G255700, Potri.001G267400, Potri.001G281100, Potri.001G315300, Potri.001G369300, Potri.001G371400, Potri.001G374500, Potri.001G416900, Potri.001G425300, Potri.001G425900, Potri.001G428100, Potri.001G429600, Potri.001G433700, Potri.002G045700, Potri.002G077600, Potri.002G090100, Potri.003G014500, Potri.003G048800, Potri.003G129700,
Potri.003G140600, Potri.003G165300, Potri.003G203400, Potri.004G052800, Potri.004G107200, Potri.004G107400, Potri.004G109800, Potri.004G110300, Potri.004G124000, Potri.004G133000, Potri.004G223100, Potri.004G230600, Potri.004G230700, Potri.005G044600, Potri.005G082700, Potri.005G165800, Potri.005G171000, Potri.005G181100, Potri.005G181800, Potri.005G187900, Potri.005G209600, Potri.005G231100, Potri.005G258600, Potri.006G025300, Potri.006G037400,
Potri.006G041900, Potri.006G042000, Potri.006G065100, Potri.006G078500, Potri.006G210300, Potri.006G238200, Potri.007G031300, Potri.007G049000, Potri.007G060700, Potri.008G017700, Potri.008G039700, Potri.008G078100, Potri.008G082600, Potri.008G090300, Potri.008G104700, Potri.008G112900, Potri.008G127500, Potri.008G128200, Potri.008G132400, Potri.008G147000, Potri.008G162100, Potri.009G018000, Potri.009G048900, Potri.009G121500, Potri.009G125200,
Potri.010G054700, Potri.010G074100, Potri.010G091200, Potri.010G140600, Potri.010G150100, Potri.010G160700, Potri.010G189100, Potri.010G199300, Potri.010G219600, Potri.011G070300, Potri.011G091400, Potri.011G134700, Potri.011G152500, Potri.012G019200, Potri.012G043900, Potri.012G101800, Potri.012G141100, Potri.013G010500, Potri.013G086000, Potri.013G129600, Potri.014G022500, Potri.014G096100, Potri.014G103300, Potri.014G147700, Potri.015G045600,
Potri.015G068600, Potri.015G087700, Potri.015G108400, Potri.015G131200, Potri.016G038300, Potri.016G050600, Potri.016G095800, Potri.016G098100, Potri.016G143600, Potri.016G143700, Potri.017G013500, Potri.017G013600, Potri.017G039600, Potri.017G075900, Potri.017G076300, Potri.018G091100, Potri.018G140500, Potri.018G145700, Potri.019G001800, Potri.019G079600, Potri.019G089100, Potri.T011800, Potri.T018800
